Clusters of the STRING functional association network
Organism: Brevundimonas diminuta
Each line gives the genes, then the name.

CD943_06640, CD943_06645, CD943_06650, CD943_06655, CD943_06665 -> Mixed, incl. DUF218 domain, and Molecular adaptor activity
CD943_14600, CD943_14595, CD943_14590, CD943_14585, CD943_14580, prgK, CD943_14570, CD943_14565, fliI-2, CD943_14555, CD943_14550, fliP_2, fliQ_1, CD943_14510 -> Bacterial secretion system, and Coiled coil
CD943_14600, prgK, fliP_2, fliQ_1, CD943_14510 -> Mixed, incl. Palmitate, and FliP family
CD943_14585, CD943_14580, CD943_14570, CD943_14555, CD943_14550 -> Uncharacterized
GCA_000988015_00258, CD943_01185, CD943_01190, CD943_01305, GCA_000988015_01289, CD943_10190, CD943_10195, GCA_000988015_01498, CD943_10220, CD943_10225, sigM_2, CD943_10235, pdtaR_2, CD943_10395, aadR_1, CD943_09870, CD943_05920 -> Mixed, incl. RNA polymerase sigma factor 70, region 4 type 2, and Helix_turn_helix, cAMP Regulatory protein
GCA_000988015_00258, CD943_01185, CD943_01190, CD943_10220, CD943_10225, sigM_2, CD943_10235, pdtaR_2, CD943_10395, aadR_1, CD943_09870, CD943_05920 -> Mixed, incl. Helix_turn_helix, cAMP Regulatory protein, and RNA polymerase sigma factor 70, region 4 type 2
CD943_10220, CD943_10225, sigM_2, CD943_10235, pdtaR_2 -> RNA polymerase sigma factor 70, region 4 type 2, and Entericidin A/B
CD943_12130, CD943_10475, GCA_000988015_02938, GCA_000988015_02939, GCA_000988015_02940 -> Helix_turn_helix, Lux Regulon
CD943_11370, CD943_03030, bfr, CD943_03020, CD943_15635, CD943_14460, CD943_14140, glnB, GCA_000988015_01161, phhA, CD943_10570, CD943_10575, CD943_10580, CD943_10585, CD943_10590, hppD, CD943_10600, CD943_10605, hmgA, CD943_06910, CD943_07185, mviN, glnD, maiA, CD943_08025, CD943_08030, CD943_08035, CD943_08040, CD943_13490, CD943_13495, CD943_13500, CD943_13510, mgtE -> Mixed, incl. Tyrosine metabolism, and Alanine, aspartate and glutamate metabolism
CD943_03030, bfr, CD943_03020, CD943_15635, CD943_14460, CD943_14140, glnB, mviN, glnD, CD943_08030, CD943_08035, CD943_08040, CD943_13490, CD943_13495, CD943_13500, CD943_13510, mgtE -> Mostly uncharacterized, incl. Regulation of nitrogen utilization, and CsbD-like
CD943_15635, CD943_14140, CD943_08030, CD943_08035, CD943_08040, CD943_13495 -> Mixed, incl. CsbD-like, and MerR-type HTH domain
CD943_03030, bfr, CD943_03020, CD943_14460, glnB, mviN, glnD -> Mixed, incl. Regulation of nitrogen utilization, and Ferritin-like domain
CD943_11370, GCA_000988015_01161, phhA, CD943_10570, CD943_10575, CD943_10580, CD943_10585, CD943_10590, hppD, CD943_10600, CD943_10605, hmgA, CD943_06910, CD943_07185, maiA, CD943_08025 -> Mixed, incl. Tyrosine metabolism, and Asparaginase
CD943_10575, CD943_10580, CD943_10590, CD943_10600, CD943_10605 -> Mixed, incl. Phospholipid methyltransferase, and SNARE associated Golgi protein
CD943_10570, hppD, hmgA, maiA, CD943_08025 -> Styrene degradation, and Fumarylacetoacetase-like, C-terminal
CD943_12845, CD943_12840, pncB, CD943_11915, CD943_03365, CD943_03345, CD943_03340, CD943_03335, CD943_03330, pntA, CD943_03320, CD943_03315, CD943_03310, CD943_03305, CD943_03300, CD943_03295, CD943_03290, CD943_03285, ppnK, cobB, CD943_05835, nadC, CD943_05845, CD943_05850, nadA, GCA_000988015_02093, GCA_000988015_02094, CD943_06825, nadD, nadE, CD943_00590, CD943_13450, CD943_13455, CD943_13460, CD943_13465, CD943_13470, CD943_13475, CD943_09430 -> Mixed, incl. Nicotinate and nicotinamide metabolism, and Peptidase M3A/M3B
pncB, CD943_11915, CD943_03365, CD943_03345, CD943_03340, CD943_03335, CD943_03330, pntA, CD943_03320, CD943_03315, CD943_03310, CD943_03305, CD943_03300, CD943_03295, CD943_03290, CD943_03285, ppnK, cobB, CD943_05835, nadC, CD943_05845, CD943_05850, nadA, GCA_000988015_02093, GCA_000988015_02094, CD943_06825, nadD, nadE, CD943_00590, CD943_09430 -> Mixed, incl. Nicotinate and nicotinamide metabolism, and Peptidase M3A/M3B
pncB, CD943_11915, CD943_03345, CD943_03340, CD943_03335, CD943_03330, pntA, CD943_03320, CD943_03315, CD943_03310, CD943_03305, CD943_03300, CD943_03295, CD943_03290, CD943_03285, ppnK, cobB, CD943_06825, nadD, nadE, CD943_00590, CD943_09430 -> Mixed, incl. Nicotinate and nicotinamide metabolism, and Peptidase M3A/M3B
pncB, CD943_11915, CD943_03330, pntA, CD943_03305, ppnK, cobB, CD943_06825, nadD, nadE, CD943_00590, CD943_09430 -> Nicotinate and nicotinamide metabolism
CD943_03330, pntA, CD943_03305, ppnK, cobB, nadD, nadE -> Nicotinate and nicotinamide metabolism
CD943_03320, CD943_03315, CD943_03310, CD943_03300, CD943_03295, CD943_03290, CD943_03285 -> Mixed, incl. RmlC-like cupin domain superfamily, and Signal
CD943_05835, nadC, CD943_05845, CD943_05850, nadA -> NAD biosynthetic process, and Metallopeptidase activity
CD943_13450, CD943_13455, CD943_13460, CD943_13470, CD943_13475 -> Mixed, incl. dUMP metabolic process, and NUDIX hydrolase-like domain superfamily
CD943_04035, CD943_14760, arnC, GCA_000988015_00996, CD943_11000, GCA_000988015_00999, GCA_000988015_01000, GCA_000988015_01001, GCA_000988015_01002, GCA_000988015_01003, GCA_000988015_01004, GCA_000988015_01005, GCA_000988015_01006, GCA_000988015_01007, GCA_000988015_01008, GCA_000988015_01009, GCA_000988015_01010, GCA_000988015_01011, GCA_000988015_01012, GCA_000988015_01013, GCA_000988015_01014, mgtA, CD943_10815, CD943_01155, CD943_01160, CD943_01170, bcsS, CD943_01180, CD943_10775, CD943_10780, CD943_11160, CD943_11155, CD943_11150, CD943_11145, CD943_11070, GCA_000988015_02717, CD943_09075, CD943_09080, CD943_09085, CD943_09090, CD943_09095, CD943_09495 -> Mixed, incl. Carbohydrate biosynthetic process, and Nucleotide-sugar metabolic process
CD943_04035, CD943_14760, arnC, GCA_000988015_00996, CD943_11000, GCA_000988015_00999, GCA_000988015_01000, GCA_000988015_01001, GCA_000988015_01002, GCA_000988015_01003, GCA_000988015_01004, GCA_000988015_01005, GCA_000988015_01006, GCA_000988015_01007, GCA_000988015_01008, GCA_000988015_01009, GCA_000988015_01010, GCA_000988015_01011, GCA_000988015_01012, GCA_000988015_01013, GCA_000988015_01014, mgtA, CD943_10815, CD943_01155, CD943_01160, CD943_01170, bcsS, CD943_01180, CD943_10775, CD943_10780, CD943_11070, GCA_000988015_02717, CD943_09495 -> Mixed, incl. Glycosyl transferases group 1, and Nucleotide-sugar metabolic process
CD943_04035, CD943_14760, arnC, GCA_000988015_00996, CD943_11000, GCA_000988015_00999, GCA_000988015_01000, GCA_000988015_01001, GCA_000988015_01002, GCA_000988015_01003, GCA_000988015_01004, GCA_000988015_01005, GCA_000988015_01006, GCA_000988015_01007, GCA_000988015_01008, GCA_000988015_01009, GCA_000988015_01010, GCA_000988015_01011, GCA_000988015_01012, GCA_000988015_01013, GCA_000988015_01014, mgtA, CD943_10815, CD943_01160, CD943_10775, CD943_10780, CD943_11070, CD943_09495 -> Mixed, incl. Glycosyl transferases group 1, and Polysaccharide transport
CD943_04035, CD943_14760, arnC, GCA_000988015_00996, CD943_11000, GCA_000988015_00999, GCA_000988015_01000, GCA_000988015_01001, GCA_000988015_01002, GCA_000988015_01003, mgtA, CD943_10815, CD943_01160, CD943_10775, CD943_10780, CD943_11070, CD943_09495 -> Mixed, incl. Polysaccharide transport, and Glycosyl transferases group 1
CD943_04035, GCA_000988015_01000, GCA_000988015_01001, GCA_000988015_01002, CD943_10775 -> Polysaccharide transport, and ABC-2 type transporter
CD943_14760, mgtA, CD943_01160, CD943_11070, CD943_09495 -> O-Antigen nucleotide sugar biosynthesis, and Glycosyltransferase subfamily 4-like, N-terminal domain
mmpA, CD943_14955, uppS, frr, pyrH -> Mixed, incl. Ribosomal large subunit binding, and De novo CTP biosynthetic process
GCA_000988015_01008, GCA_000988015_01009, GCA_000988015_01010, GCA_000988015_01011, GCA_000988015_01012, GCA_000988015_01013, GCA_000988015_01014 -> Mixed, incl. NAD dependent epimerase/dehydratase family, and Glycosyl transferases group 1
CD943_01155, CD943_01170, bcsS, CD943_01180, GCA_000988015_02717 -> Mixed, incl. Xylanase activity, and GDP-mannose 4,6 dehydratase
CD943_11160, CD943_11155, CD943_11150, CD943_11145, CD943_09075 -> Mixed, incl. Protein of unknown function DUF2093, and Nickel cation transmembrane transporter activity
ppk2, pstC, pstA, pstB, phoU, CD943_14095, CD943_14085, CD943_14080, CD943_14075, CD943_10885, phnE, PhnD, phnC, ldc, CD943_10855, CD943_10850, CD943_10845, CD943_10840, aguB, CD943_10825, CD943_01585, ppk, CD943_01705, GCA_000988015_01370, CD943_02035, CD943_02040, pitA, CD943_02050, CD943_02055, CD943_02195 -> Mixed, incl. Phosphate ion transport, and Organic phosphonate transport
ppk2, pstC, pstA, pstB, phoU, CD943_10885, phnE, PhnD, phnC, CD943_01585, ppk, CD943_01705, GCA_000988015_01370, CD943_02035, CD943_02040, pitA, CD943_02050, CD943_02055, CD943_02195 -> Mixed, incl. Phosphate ion transport, and Organic phosphonate transport
ppk2, pstC, pstA, pstB, phoU, CD943_10885, phnE, PhnD, phnC, CD943_01585, ppk, CD943_01705, GCA_000988015_01370, CD943_02195 -> Mixed, incl. Phosphate ion transport, and Organic phosphonate transport
pstC, pstA, pstB, phoU, CD943_10885 -> Phosphate ion transport
ppk2, CD943_01585, ppk, CD943_01705, CD943_02195 -> Ppx/GppA phosphatase, and Polyphosphate kinase activity
CD943_02035, CD943_02040, pitA, CD943_02050, CD943_02055 -> Mixed, incl. PhoU-like domain superfamily, and Aspartyl/Asparaginyl beta-hydroxylase
CD943_14095, CD943_14085, CD943_14080, CD943_14075, ldc, aguB, CD943_10825 -> Mixed, incl. Polyamine biosynthetic process, and Carbon-nitrogen hydrolase
